A KEGG organism pathway
Organism: Marinobacter adhaerens (Prokaryotes > Bacteria > other Gammaproteobacteria > Marinobacter)
Derived from the reference map by orthology, which does not show that the pathway is active here.

Reaction sequence 1:
Step 1: Acetyl-CoA <=> Acetyl phosphate. Acetyl-CoA + Orthophosphate <=> CoA + Acetyl phosphate (R00230, EC 2.3.1.8). Catalysed by phosphate acetyltransferase: pta (HP15_1498).
Step 2: Acetyl phosphate <=> Acetate. ATP + Acetate <=> ADP + Acetyl phosphate (R00315, EC 2.7.2.1). Catalysed by acetate kinase: HP15_1499.

Further reactions:
* L-Cysteate => Taurine. L-Cysteate <=> Taurine + CO2 (R01682, EC 4.1.1.15). Catalysed by glutamate decarboxylase: HP15_3342.
* L-Glutamate => 2-Oxoglutarate. L-Glutamate + NAD+ + H2O <=> 2-Oxoglutarate + Ammonia + NADH + H+ (R00243, EC 1.4.1.2). Catalysed by glutamate dehydrogenase: HP15_2689, HP15_2269.
* Taurine => 5-L-Glutamyl-taurine. (5-L-Glutamyl)-peptide + Taurine <=> Peptide + 5-L-Glutamyl-taurine (R01687, EC 2.3.2.2). Catalysed by gamma-glutamyltranspeptidase / glutathione hydrolase: HP15_1357.
* L-Alanine <=> Pyruvate. L-Alanine + NAD+ + H2O <=> Pyruvate + Ammonia + NADH + H+ (R00396, EC 1.4.1.1). Catalysed by alanine dehydrogenase: HP15_3370.
* 3-Sulfino-L-alanine => Hypotaurine. 3-Sulfino-L-alanine <=> Hypotaurine + CO2 (R02466, EC 4.1.1.15). Catalysed by glutamate decarboxylase: HP15_3342.

Name of this pathway: Taurine and hypotaurine metabolism - Marinobacter adhaerens
KEGG pathway mad00430
Class: Metabolism > Metabolism of other amino acids

Modules complete in this genome:
* Phosphate acetyltransferase-acetate kinase pathway, acetyl-CoA => acetate (M00579)
